Clusters of the STRING functional association network
Organism: Arabidopsis thaliana

Mixed, incl. ZNRF4 /RNF13/RNF167, PA domain, and Photoreactive repair: RMR5, T22D6_100, GULLO6, RMR4, PHR2, sks5
Mixed, incl. Iron-sulfur cluster assembly, and Molybdenum cofactor biosynthesis: F26B6.17, F19K23.19, C7A10.260, INDH, NIFS1, ISU1, F4D11.220, CIA1, ISU3, F7H19.160, MPA22.7, MMS19, BOLA1, ATR3, HCF101, NIFU3, SUFE1, T13L16.15, GRXS14, HSP70-9, F8F6_110, NBP35, GRXS16, HSCB, F20L16.120, F2H17.13, GRXS15, T24I21.12, MLD14.21, MFDX2, NIFU2, NIFU1, NFS2, NAR1, ABA3, NIFU5, AE7, K8A10.2, BOLA2, MDH9.16, SUFE2, BOLA4, NIFU4, MCP4.4, CIA2, MWI23.9, MWI23.8, MKP6.18, MKP6.12, MKP6.5, MGD8.24, MLM24.15, ISU2, FBX9, ISCA, FH
Mixed, incl. Iron-sulfur cluster assembly, and BolA protein: F19K23.19, INDH, NIFS1, ISU1, F4D11.220, CIA1, ISU3, F7H19.160, MMS19, BOLA1, ATR3, HCF101, NIFU3, SUFE1, T13L16.15, GRXS14, HSP70-9, F8F6_110, NBP35, GRXS16, HSCB, F20L16.120, F2H17.13, GRXS15, T24I21.12, MLD14.21, MFDX2, NIFU2, NIFU1, NFS2, NAR1, ABA3, NIFU5, AE7, K8A10.2, BOLA2, SUFE2, BOLA4, NIFU4, MCP4.4, CIA2, MWI23.9, MWI23.8, MKP6.12, ISU2, FBX9, ISCA, FH
Iron-sulfur cluster assembly, and BolA protein: INDH, NIFS1, ISU1, F4D11.220, CIA1, ISU3, MMS19, BOLA1, ATR3, HCF101, NIFU3, SUFE1, T13L16.15, GRXS14, HSP70-9, F8F6_110, NBP35, GRXS16, HSCB, F20L16.120, F2H17.13, GRXS15, T24I21.12, MLD14.21, MFDX2, NIFU2, NIFU1, NFS2, NAR1, ABA3, NIFU5, AE7, BOLA2, SUFE2, BOLA4, NIFU4, CIA2, MWI23.9, MWI23.8, ISU2, FBX9, ISCA, FH
Iron-sulfur cluster assembly, and BolA protein: INDH, NIFS1, ISU1, F4D11.220, CIA1, ISU3, MMS19, BOLA1, ATR3, HCF101, NIFU3, SUFE1, GRXS14, HSP70-9, F8F6_110, NBP35, GRXS16, HSCB, F20L16.120, F2H17.13, GRXS15, T24I21.12, MFDX2, NIFU2, NIFU1, NFS2, NAR1, ABA3, NIFU5, AE7, BOLA2, SUFE2, BOLA4, NIFU4, CIA2, ISU2, ISCA, FH
Iron-sulfur cluster assembly, and BolA protein: INDH, NIFS1, ISU1, F4D11.220, ISU3, BOLA1, HCF101, NIFU3, SUFE1, GRXS14, HSP70-9, F8F6_110, GRXS16, HSCB, F2H17.13, GRXS15, T24I21.12, MFDX2, NIFU2, NIFU1, NFS2, ABA3, NIFU5, BOLA2, SUFE2, BOLA4, NIFU4, ISU2, ISCA, FH
Iron-sulfur cluster assembly, and BolA protein: INDH, NIFS1, ISU1, BOLA1, HCF101, NIFU3, SUFE1, GRXS14, HSP70-9, GRXS16, HSCB, GRXS15, MFDX2, NIFU2, NIFU1, NIFU5, BOLA2, BOLA4, NIFU4, ISU2, ISCA, FH
BolA protein, and NifU-like domain: BOLA1, HCF101, NIFU3, SUFE1, GRXS14, GRXS16, GRXS15, NIFU2, NIFU1, BOLA2, BOLA4, NIFU4, ISCA
NifU-like domain, and Mrp, conserved site: HCF101, NIFU3, SUFE1, GRXS16, NIFU4
Mixed, incl. [2Fe-2S] cluster assembly, and Iron-sulfur protein NUBPL-like: INDH, ISU1, HSP70-9, HSCB, NIFU5
CIA complex, and Mrp, conserved site: CIA1, MMS19, NBP35, NAR1, AE7
Molybdenum cofactor biosynthesis, and ThiF family: F26B6.17, C7A10.260, MPA22.7, MGD8.24, MLM24.15
Cytosolic large ribosomal subunit: RPL38A, RPL28A, ARP1, RPL24B, RPL11A, RPL9B, RPL23A, RPL4D, RPL39A, RPL10AB, RPL40B, RPL24A, RPL29B, RPL5A, RPL23AA, RPL17A, RPL21E, RPL13D, RPL32B, RPL28C
Sulfur relay system, and MoaB/Mog domain: URM1-1, URM1-2, MOCS2, NCS6, CTU2, MOT2, CNX1-2, CNX2, CNX3, ABCB25, CNX7, MOCS3
Molybdenum cofactor biosynthesis: MOCS2, CNX1-2, CNX2, CNX3, MOCS3
Mixed, incl. Ribosomal protein L23, and Ribosomal protein L24e: ARP1, RPL24B, RPL4D, RPL10AB, RPL5A, RPL23AA
Lipoic acid metabolism, and Metallo-beta-lactamase: T5L23.10, MJB21.15, LIP2P2, LIP1, Q570G3_ARATH, F12P21.8, LIP1P, LIP2P, F28P5.4, LIP2-4, LOG9, LIP1-4
Lipoic acid metabolism: LIP2P2, LIP1P, LIP2P, LIP2-4, LIP1-4
Mixed, incl. Biotin biosynthesis, and Cadaverine transport: BIO3-BIO1, BIO2, T27B3.50, BIOF, OCT1-2, F2I11.10, XXT4
Mixed, incl. tRNA threonylcarbamoyladenosine metabolic process, and Yae1-like: F28J7.25, AT3G28720, F12K21.27, F5H14.20, F4J7R4_ARATH, MUP24.1, GCP1, GCP2, CAT2, GPRP, T6D22.21, T7P1.13, Q6NMZ4_ARATH, Q8GWD7_ARATH, F16J13.200, T1N24.12, Q9LW04_ARATH, T18B16.170, NCA1, Q9SKT5_ARATH
tRNA threonylcarbamoyladenosine metabolic process, and Telomere recombination: F28J7.25, AT3G28720, F5H14.20, MUP24.1, GCP1, GCP2, T6D22.21, T7P1.13, Q6NMZ4_ARATH, Q8GWD7_ARATH, F16J13.200, T1N24.12
tRNA threonylcarbamoyladenosine metabolic process: AT3G28720, GCP1, GCP2, T6D22.21, Q6NMZ4_ARATH, T1N24.12
Telomere recombination, and YgfZ/GcvT conserved site: F28J7.25, F5H14.20, MUP24.1, T7P1.13, F16J13.200
Mixed, incl. Yae1-like, and Catalase active site: F12K21.27, F4J7R4_ARATH, CAT2, GPRP, Q9LW04_ARATH, T18B16.170, NCA1, Q9SKT5_ARATH
Mixed, incl. NUDIX hydrolase-like domain superfamily, and Thiamine metabolism: MEE55, K11J9.5, TPK1, F12B7.1, JAL14, TPK2, F16A16.150, T16H5.240, TH2, PPD1, BG5, T9I4.2, THIC, ADK1, T9A4.1, NUDT24, F22H5.17, K15N18-2, MYJ24, THI1, rsgA, TH1, PDIL1-6, NUDT10, T12H1.36, GRXC5, NUDT3, HVA22H, NUDT11, MHC9.7, NUDT20, NUDT9, AT1G67850.1, MLO9, TENA_E, UTR6, NUDT25, NUDT1, NUDT26, MQJ2.15, MJC20.10, K19E20.10, MUD21.17, NUDT27, ZFWD1, LCAT1, NUDT4, JAL36, THIM, F15H18.23, T22I11.11, NUDT18, LECRK18, STP10, TTL1, F24A6.140, NUDT6, T1O3.15, NUDT5, NUDT7
Mixed, incl. NUDIX hydrolase domain, and Thiamine metabolic process: MEE55, TPK1, F12B7.1, JAL14, TPK2, TH2, THIC, ADK1, T9A4.1, NUDT24, THI1, rsgA, TH1, NUDT10, NUDT3, NUDT11, MHC9.7, NUDT20, NUDT9, TENA_E, NUDT25, NUDT1, NUDT26, MJC20.10, K19E20.10, NUDT27, ZFWD1, LCAT1, NUDT4, JAL36, THIM, T22I11.11, LECRK18, F24A6.140, NUDT6, T1O3.15, NUDT5, NUDT7
Nucleotide diphosphatase activity, and CSL zinc finger: MEE55, JAL14, T9A4.1, NUDT10, NUDT3, NUDT11, NUDT20, NUDT9, NUDT25, NUDT1, NUDT26, NUDT27, ZFWD1, NUDT4, JAL36, LECRK18, NUDT6, T1O3.15, NUDT5, NUDT7
NAD+ diphosphatase activity, and Cellular response to ammonium ion: NUDT10, NUDT3, NUDT11, NUDT9, NUDT25, NUDT1, NUDT4, JAL36, LECRK18, NUDT6, NUDT7
NAD+ diphosphatase activity: NUDT10, NUDT11, NUDT25, NUDT1, NUDT4
RNA pyrophosphohydrolase RppH, and 8-oxo-dGDP phosphatase activity: NUDT20, NUDT26, NUDT27, ZFWD1, T1O3.15
Thiamine metabolic process, and Thiamine transport: TPK1, F12B7.1, TPK2, TH2, THIC, ADK1, NUDT24, THI1, rsgA, TH1, MHC9.7, TENA_E, K19E20.10, THIM, T22I11.11
Thiamine metabolic process, and Thiamine transport: TPK1, TH2, THIC, NUDT24, THI1, TH1, MHC9.7, TENA_E, K19E20.10, THIM
Thiamine metabolic process: TPK1, TH2, THIC, THI1, TH1
Mostly uncharacterized, incl. Low psii accumulation1 / Rep27, and Hexose:proton symporter activity: K11J9.5, F16A16.150, T16H5.240, PPD1, BG5, T9I4.2, F22H5.17, PDIL1-6, T12H1.36, GRXC5, HVA22H, AT1G67850.1, UTR6, MQJ2.15, MUD21.17, NUDT18, STP10, TTL1
Mostly uncharacterized, incl. Glucan exo-1,3-beta-glucosidase activity, and Glutathione S-transferase Omega/GSH: K11J9.5, T16H5.240, PPD1, BG5, T9I4.2, F22H5.17, PDIL1-6, HVA22H, AT1G67850.1, MQJ2.15, MUD21.17, NUDT18, TTL1
Mixed, incl. Glucan exo-1,3-beta-glucosidase activity, and Glutathione S-transferase Omega/GSH: T16H5.240, PPD1, BG5, HVA22H, AT1G67850.1, NUDT18
Mixed, incl. Ribosomal protein L29e, and Ribosomal protein L21e: RPL38A, RPL11A, RPL39A, RPL29B, RPL21E, RPL32B, RPL28C
